Glycolysis / Gluconeogenesis in Celeribacter baekdonensis DSM 27375
Subsystem of EMBL GEMs Celeribacter baekdonensis DSM 27375, a genome-scale metabolic model of Celeribacter baekdonensis DSM 27375. It holds 23 reactions and 31 genes.
The model file names no subsystems; reactions are grouped by the subsystem or pathway that their identifiers have in BiGG, VMH, KEGG or MetaCyc, so a group may be only a fragment of its pathway.

1. Alcohol dehydrogenase (ethanol, NADP), EC 1.1.1.1, 1.1.1.184, 1.1.1.2
   Ethanol + NADP+ ⇌ Acetaldehyde + H+ + NADPH  (cytosol)
   Genes: BLT54_RS14140

2. Enolase, EC 4.2.1.11
   D-Glycerate 2-phosphate ⇌ H2O + Phosphoenolpyruvate  (cytosol)
   Genes: eno

3. Pyruvate kinase, EC 2.7.1.40
   ADP + H+ + Phosphoenolpyruvate → ATP + Pyruvate  (cytosol)
   Genes: fabF or pyk or BLT54_RS13905

4. L-lactate dehydrogenase, EC 1.1.1.27
   L-Lactate + NAD+ ⇌ H+ + NADH + Pyruvate  (cytosol)
   Genes: BLT54_RS05940

5. Pyruvate-ferredoxin oxidoreductase, EC 1.2.7.1, 1.2.7.11
   CoA + Pyruvate + 2 Oxidized ferredoxin → Acetyl-CoA + CO2 + H+ + 2 Reduced ferredoxin  (cytosol)
   Genes: nifJ

6. Fructose-bisphosphate aldolase, EC 4.1.2.13
   D-Fructose 1,6-bisphosphate ⇌ Dihydroxyacetone phosphate + Glyceraldehyde 3-phosphate  (cytosol)
   Genes: BLT54_RS01850 or fba

7. Triose-phosphate isomerase, EC 5.3.1.1
   Dihydroxyacetone phosphate ⇌ Glyceraldehyde 3-phosphate  (cytosol)
   Genes: BLT54_RS01845 or tpiA or tpiA

8. Glyceraldehyde-3-phosphate dehydrogenase, EC 1.2.1.59
   Glyceraldehyde 3-phosphate + NAD+ + Phosphate ⇌ 3-Phospho-D-glyceroyl phosphate + H+ + NADH  (cytosol)
   Genes: gap or gap

9. Glyceraldehyde-3-phosphate dehydrogenase (NAD(P)+) (phosphorylating), EC 1.2.1.59
   3-Phospho-D-glyceroyl phosphate + H+ + NADPH → Glyceraldehyde 3-phosphate + NADP+ + Phosphate  (cytosol)
   Genes: gap

10. Phosphoglycerate kinase, EC 2.7.2.3
   3-Phospho-D-glycerate + ATP ⇌ 3-Phospho-D-glyceroyl phosphate + ADP  (cytosol)
   Genes: BLT54_RS01845 or BLT54_RS15535

11. Fructose-bisphosphatase, EC 3.1.3.11
   D-Fructose 1,6-bisphosphate + H2O → D-Fructose 6-phosphate + Phosphate  (cytosol)
   Genes: glpX or BLT54_RS15515

12. Glucose-6-phosphate isomerase, EC 5.3.1.9
   D-Glucose 6-phosphate ⇌ D-Fructose 6-phosphate  (cytosol)
   Genes: pgi

13. Glycine-cleavage complex, EC 1.8.1.4
   NAD+ + Dihydrolipolprotein → H+ + NADH + Lipoylprotein  (cytosol)
   Genes: BLT54_RS17475 or BLT54_RS17855

14. PEPCK re, EC 4.1.1.32
   GTP + Oxaloacetate → CO2 + GDP + Phosphoenolpyruvate  (cytosol)
   Genes: BLT54_RS12330

15. Phosphoglycerate mutase, EC 5.4.2.12
   D-Glycerate 2-phosphate ⇌ 3-Phospho-D-glycerate  (cytosol)
   Genes: gpmI or BLT54_RS13855 or BLT54_RS19880

16. Glucose-6-phosphate phosphatase, EC 3.1.3.9
   D-Glucose 6-phosphate + H2O → D-Glucose + Phosphate  (cytosol)
   Genes: BLT54_RS08890

17. Hexokinase (D-glucose:ATP), EC 2.7.1.2
   ATP + D-Glucose → ADP + D-Glucose 6-phosphate + H+  (cytosol)
   Genes: BLT54_RS01515 or BLT54_RS15750

18. 1,4-alpha-glucan branching enzyme (glycogen -> bglycogen), EC 2.4.1.18
   Glycogen → Branching glycogen  (cytosol)
   Genes: glgB

19. Glycogen phosphorylase, EC 2.4.1.1
   Branching glycogen + Phosphate → D-Glucose 1-phosphate  (cytosol)
   Genes: BLT54_RS06170

20. Glucose-1-phosphate adenylyltransferase, EC 2.7.7.27
   ATP + D-Glucose 1-phosphate + H+ → ADPglucose + Diphosphate  (cytosol)
   Genes: glgC or BLT54_RS09430

21. Glycogen synthase (ADPGlc), EC 2.4.1.21
   ADPglucose → ADP + Glycogen + H+  (cytosol)
   Genes: glgA

22. Glycogen phosphorylase
   Glycogen + Phosphate → D-Glucose 1-phosphate  (cytosol)
   Genes: BLT54_RS06170 or glgB

23. Glycogen debranching enzyme (bglycogen -> glycogen), EC 2.4.1.18
   Branching glycogen → Glycogen  (cytosol)
   Genes: glgX

Genes: BLT54_RS14140, eno, BLT54_RS01850, fba, glpX, BLT54_RS15515, BLT54_RS08890, gap, BLT54_RS17475, BLT54_RS17855, glgB, BLT54_RS06170, glgA, glgX, glgC, BLT54_RS09430, BLT54_RS01515, BLT54_RS15750, BLT54_RS05940, BLT54_RS12330, pgi, BLT54_RS01845, BLT54_RS15535, gpmI, BLT54_RS13855, BLT54_RS19880, nifJ, fabF, pyk, BLT54_RS13905, tpiA